1,4-dihydroxy-2-naphthoate biosynthesis in Cyanobium usitatum str. Tous

Class: Quinol/quinone metabolism. Proteins placed by automatic annotation (unreviewed entries).

Sub-pathway: 1,4-dihydroxy-2-naphthoate from chorismate
Step 2 of 7: 2-succinyl-5-enolpyruvyl-6-hydroxy-3-cyclohexene-1-carboxylic-acid synthase (EC 2.2.1.9). Genes: menD (C7K55_02940, A0A2P7N0F6)
  isochorismate + 2-oxoglutarate + H(+) = 5-enolpyruvoyl-6-hydroxy-2-succinyl-cyclohex-3-ene-1-carboxylate + CO2 [RHEA:25593]
Step 6 of 7: 1,4-dihydroxy-2-naphthoyl-CoA synthase (EC 4.1.3.36). Genes: menB (C7K55_02935, A0A2P7N0B8)
  2-succinylbenzoyl-CoA + H(+) = 1,4-dihydroxy-2-naphthoyl-CoA + H2O [RHEA:26562]
Step 7 of 7: 1,4-dihydroxy-2-naphthoyl-CoA hydrolase (EC 3.1.2.28). Genes: C7K55_10595 (A0A2P7MTB0)
  1,4-dihydroxy-2-naphthoyl-CoA + H2O = 1,4-dihydroxy-2-naphthoate + CoA + H(+) [RHEA:26309]
